Organism: Cognatiluteimonas weifangensis. Proteins placed by automatic annotation (unreviewed entries).

Sub-pathway: L-alanine and anthranilate from L-kynurenine
Step 1 of 1: kynureninase (EC 3.7.1.3). Genes: kynU (D0Y53_06075, A0A372DNX6)
  L-kynurenine + H2O = anthranilate + L-alanine + H(+) [RHEA:16813]
  3-hydroxy-L-kynurenine + H2O = 3-hydroxyanthranilate + L-alanine + H(+) [RHEA:25143]

Pathway: L-kynurenine degradation (amino-acid degradation) in Cognatiluteimonas weifangensis.
